ω- hydroxylation of laurate

Organism: Boechera stricta
Source: BstrictaCyc enzyme list, placed on PMN pathways by enzyme name (computationally predicted pathway/genome database)

Steps:
1. laurate + NADH + dioxygen + H+ => 12-hydroxylaurate + NAD+ + H2O (EC 1.14.13; RXN-11336)
   no enzyme is linked to this step in the database
2. laurate + NADPH + dioxygen + H+ => 11-hydroxydodecanoate + NADP+ + H2O (EC 1.14.13; RXN-11340)
   enzyme: laurate 11-monooxygenase, encoded by Bostr.4283s0001

Genes (1): Bostr.4283s0001

Identifier: PWY-6468
Pathway class: Unusual Fatty Acid Biosynthesis
Evidence in the reference record: computational

Summary (from the reference record of this pathway):
Omega fatty acids are hypothesized to play a role in cell signaling processes. They also present an alternate route for fatty acid metabolism. Mammalian omega hydroxylases such as the ones in rat and humans have shown to be responsible for the metabolism of arachidonic acid to its omega hydroxy derivatives reviewed here [PMID 11513330]. Fatty acid monooxygenases found in tubers were speculated to play a part in plant defense, as they form suberin. Their role in suberization during wound healing in tubers was demonstrated in studies conducted in 1978 [PMID 16662431], [PMID 710415]. Subsequently omega fatty acid hydroxylases have been demonstrated to play a role in plant defense in the model plant Arabidopsis [PMID 17868380]. Vicia sativa seedlings hydroxylate ω-1 laurate exclusively at the methyl terminus, and this has helped in the development of an experimental system to study the stereochemistry and regioselectivity of fatty acid hydroxylases. A single cytochrome P-450 isoenzyme from Vicia sativa microsomes are able to ω-hydroxylaurate and in-chain unsaturated analogs, and to epoxygenate 11-dodecenoic acid [PMID 1543735]. 11-Dodecynoic acid is a potent and specific inactivator of Vicia sativa [PMID 3341756] and Helianthus tuberosus lauric ω-hydroxylases [PMID 6742847].
